EMBL GEMs Streptomyces griseochromogenes ATCC 14511: Cell Envelope Biosynthesis
Organism: Streptomyces griseochromogenes ATCC 14511
122 reactions and 61 genes.
The model file names no subsystems; reactions are grouped by the subsystem or pathway that their identifiers have in BiGG, VMH, KEGG or MetaCyc, so a group may be only a fragment of its pathway.

1. 3-oxoacyl-[acyl-carrier-protein] reductase (n-C4:0) (3OAR40), EC 1.1.1.100
   Acetoacetyl-ACP + H+ + NADPH <=> (3R)-3-Hydroxyacyl-[acyl-carrier protein] + NADP+  (cytosol)
   Genes: WP_067299171.1 or WP_067308048.1 or WP_067312061.1 or WP_067316377.1 or WP_067317966.1

2. 3-hydroxyacyl-[acyl-carrier-protein] dehydratase (n-C4:0) (3HAD40), EC 4.2.1.58
   (3R)-3-Hydroxyacyl-[acyl-carrier protein] => But-2-enoyl-[acyl-carrier protein] + H2O  (cytosol)
   Genes: WP_067308051.1

3. Enoyl-[acyl-carrier-protein] reductase (NADH) (n-C4:0) (EAR40x), EC 2.3.1.-
   But-2-enoyl-[acyl-carrier protein] + H+ + NADH => Butyryl-ACP (n-C4:0ACP) + NAD+  (cytosol)
   Genes: WP_067315809.1

4. 3-oxoacyl-[acyl-carrier-protein] synthase (n-C6:0) (3OAS60), EC 2.3.1.86
   Butyryl-ACP (n-C4:0ACP) + H+ + Malonyl-[acyl-carrier protein] => 3-Oxohexanoyl-[acyl-carrier protein] + Acyl carrier protein + CO2  (cytosol)
   Genes: WP_067307205.1 or WP_067308058.1 or WP_067314059.1

5. 3-oxoacyl-[acyl-carrier-protein] reductase (n-C6:0) (3OAR60), EC 2.3.1.86
   3-Oxohexanoyl-[acyl-carrier protein] + H+ + NADPH <=> (R)-3-Hydroxyhexanoyl-[acyl-carrier protein] + NADP+  (cytosol)
   Genes: WP_067299171.1 or WP_067308048.1 or WP_067312061.1 or WP_067316377.1 or WP_067317966.1

6. 3-hydroxyacyl-[acyl-carrier-protein] dehydratase (n-C6:0) (3HAD60), EC 4.2.1.59
   (R)-3-Hydroxyhexanoyl-[acyl-carrier protein] => H2O + Trans-Hex-2-enoyl-[acyl-carrier protein]  (cytosol)
   Genes: WP_067308051.1

7. Enoyl-[acyl-carrier-protein] reductase (NADH) (n-C6:0) (EAR60x), EC 2.3.1.-
   H+ + NADH + Trans-Hex-2-enoyl-[acyl-carrier protein] => Hexanoyl-ACP (n-C6:0ACP) + NAD+  (cytosol)
   Genes: WP_067315809.1

8. 3-oxoacyl-[acyl-carrier-protein] synthase (n-C8:0) (3OAS80), EC 2.3.1.86
   H+ + Hexanoyl-ACP (n-C6:0ACP) + Malonyl-[acyl-carrier protein] => 3-Oxooctanoyl-[acyl-carrier protein] + Acyl carrier protein + CO2  (cytosol)
   Genes: WP_067307205.1 or WP_067308058.1 or WP_067314059.1

9. 3-oxoacyl-[acyl-carrier-protein] reductase (n-C8:0) (3OAR80), EC 2.3.1.86
   3-Oxooctanoyl-[acyl-carrier protein] + H+ + NADPH <=> (R)-3-Hydroxyoctanoyl-[acyl-carrier protein] + NADP+  (cytosol)
   Genes: WP_067299171.1 or WP_067308048.1 or WP_067312061.1 or WP_067316377.1 or WP_067317966.1

10. 3-hydroxyacyl-[acyl-carrier-protein] dehydratase (n-C8:0) (3HAD80), EC 4.2.1.59
   (R)-3-Hydroxyoctanoyl-[acyl-carrier protein] => H2O + Trans-Oct-2-enoyl-[acyl-carrier protein]  (cytosol)
   Genes: WP_067308051.1

11. Enoyl-[acyl-carrier-protein] reductase (NADH) (n-C8:0) (EAR80x), EC 2.3.1.-
   H+ + NADH + Trans-Oct-2-enoyl-[acyl-carrier protein] => NAD+ + Octanoyl-ACP (n-C8:0ACP)  (cytosol)
   Genes: WP_067315809.1

12. 3-oxoacyl-[acyl-carrier-protein] synthase (n-C10:0) (3OAS100), EC 2.3.1.86
   H+ + Malonyl-[acyl-carrier protein] + Octanoyl-ACP (n-C8:0ACP) => 3-Oxodecanoyl-[acyl-carrier protein] + Acyl carrier protein + CO2  (cytosol)
   Genes: WP_067307205.1 or WP_067308058.1 or WP_067314059.1

13. 3-oxoacyl-[acyl-carrier-protein] reductase (n-C10:0) (3OAR100), EC 2.3.1.86
   3-Oxodecanoyl-[acyl-carrier protein] + H+ + NADPH <=> (R)-3-Hydroxydecanoyl-[acyl-carrier protein] + NADP+  (cytosol)
   Genes: WP_067299171.1 or WP_067308048.1 or WP_067312061.1 or WP_067316377.1 or WP_067317966.1

14. 3-hydroxyacyl-[acyl-carrier-protein] dehydratase (n-C10:0) (3HAD100), EC 4.2.1.59
   (R)-3-Hydroxydecanoyl-[acyl-carrier protein] => H2O + Trans-Dec-2-enoyl-[acyl-carrier protein]  (cytosol)
   Genes: WP_067308051.1

15. Enoyl-[acyl-carrier-protein] reductase (NADH) (n-C10:0) (EAR100x), EC 2.3.1.-
   H+ + NADH + Trans-Dec-2-enoyl-[acyl-carrier protein] => Decanoyl-ACP (n-C10:0ACP) + NAD+  (cytosol)
   Genes: WP_067315809.1

16. 3-oxoacyl-[acyl-carrier-protein] synthase (n-C12:0) (3OAS120), EC 2.3.1.86
   Decanoyl-ACP (n-C10:0ACP) + H+ + Malonyl-[acyl-carrier protein] => 3-Oxododecanoyl-[acyl-carrier protein] + Acyl carrier protein + CO2  (cytosol)
   Genes: WP_067307205.1 or WP_067308058.1 or WP_067314059.1

17. 3-oxoacyl-[acyl-carrier-protein] reductase (n-C12:0) (3OAR120), EC 2.3.1.86
   3-Oxododecanoyl-[acyl-carrier protein] + H+ + NADPH <=> (R)-3-Hydroxydodecanoyl-[acyl-carrier protein] + NADP+  (cytosol)
   Genes: WP_067299171.1 or WP_067308048.1 or WP_067312061.1 or WP_067316377.1 or WP_067317966.1

18. 3-hydroxyacyl-[acyl-carrier-protein] dehydratase (n-C12:0) (3HAD120), EC 4.2.1.59
   (R)-3-Hydroxydodecanoyl-[acyl-carrier protein] => H2O + Trans-Dodec-2-enoyl-[acyl-carrier protein]  (cytosol)
   Genes: WP_067308051.1

19. Enoyl-[acyl-carrier-protein] reductase (NADH) (n-C12:0) (EAR120x), EC 2.3.1.-
   H+ + NADH + Trans-Dodec-2-enoyl-[acyl-carrier protein] => Dodecanoyl-ACP (n-C12:0ACP) + NAD+  (cytosol)
   Genes: WP_067315809.1

20. 3-oxoacyl-[acyl-carrier-protein] synthase (n-C14:0) (3OAS140), EC 2.3.1.86
   Dodecanoyl-ACP (n-C12:0ACP) + H+ + Malonyl-[acyl-carrier protein] => 3-Oxotetradecanoyl-[acyl-carrier protein] + Acyl carrier protein + CO2  (cytosol)
   Genes: WP_067307205.1 or WP_067308058.1 or WP_067314059.1

21. 3-oxoacyl-[acyl-carrier-protein] reductase (n-C14:0) (3OAR140), EC 2.3.1.86
   3-Oxotetradecanoyl-[acyl-carrier protein] + H+ + NADPH <=> (R)-3-Hydroxytetradecanoyl-[acyl-carrier protein] + NADP+  (cytosol)
   Genes: WP_067299171.1 or WP_067308048.1 or WP_067312061.1 or WP_067316377.1 or WP_067317966.1

22. 3-hydroxyacyl-[acyl-carrier-protein] dehydratase (n-C14:0) (3HAD140), EC 4.2.1.59
   (R)-3-Hydroxytetradecanoyl-[acyl-carrier protein] => H2O + Trans-Tetradec-2-enoyl-[acyl-carrier protein]  (cytosol)
   Genes: WP_067308051.1

23. Enoyl-[acyl-carrier-protein] reductase (NADH) (n-C14:0) (EAR140x), EC 2.3.1.-
   H+ + NADH + Trans-Tetradec-2-enoyl-[acyl-carrier protein] => Myristoyl-ACP (n-C14:0ACP) + NAD+  (cytosol)
   Genes: WP_067315809.1

24. 3-oxoacyl-[acyl-carrier-protein] synthase (n-C16:0) (3OAS160), EC 2.3.1.86
   H+ + Malonyl-[acyl-carrier protein] + Myristoyl-ACP (n-C14:0ACP) => 3-Oxohexadecanoyl-[acyl-carrier protein] + Acyl carrier protein + CO2  (cytosol)
   Genes: WP_067307205.1 or WP_067308058.1 or WP_067314059.1

25. 3-oxoacyl-[acyl-carrier-protein] reductase (n-C16:0) (3OAR160), EC 2.3.1.86
   3-Oxohexadecanoyl-[acyl-carrier protein] + H+ + NADPH <=> R-3-hydroxypalmitoyl-[acyl-carrier protein] + NADP+  (cytosol)
   Genes: WP_067299171.1 or WP_067308048.1 or WP_067312061.1 or WP_067316377.1 or WP_067317966.1

26. 3-hydroxyacyl-[acyl-carrier-protein] dehydratase (n-C16:0) (3HAD160), EC 4.2.1.59
   R-3-hydroxypalmitoyl-[acyl-carrier protein] => H2O + Trans-Hexadec-2-enoyl-[acyl-carrier protein]  (cytosol)
   Genes: WP_067308051.1

27. Enoyl-[acyl-carrier-protein] reductase (NADH) (n-C16:0) (EAR160x), EC 1.3.1.9
   H+ + NADH + Trans-Hexadec-2-enoyl-[acyl-carrier protein] => NAD+ + Palmitoyl-ACP (n-C16:0ACP)  (cytosol)
   Genes: WP_067315809.1

28. 3-oxoacyl-[acyl-carrier-protein] synthase (n-C18:0) (3OAS180), EC 2.3.1.41
   H+ + Malonyl-[acyl-carrier protein] + Palmitoyl-ACP (n-C16:0ACP) => 3-Oxooctadecanoyl-[acyl-carrier protein] + Acyl carrier protein + CO2  (cytosol)
   Genes: WP_067307205.1 or WP_067308058.1 or WP_067314059.1

29. 3-oxoacyl-[acyl-carrier-protein] reductase (n-C18:0) (3OAR180), EC 1.1.1.100
   3-Oxooctadecanoyl-[acyl-carrier protein] + H+ + NADPH <=> (R)-3-Hydroxyoctadecanoyl-[acyl-carrier protein] + NADP+  (cytosol)
   Genes: WP_067299171.1 or WP_067308048.1 or WP_067312061.1 or WP_067316377.1 or WP_067317966.1

30. 3-hydroxyacyl-[acyl-carrier-protein] dehydratase (n-C18:0) (3HAD180), EC 4.2.1.61
   (R)-3-Hydroxyoctadecanoyl-[acyl-carrier protein] => H2O + Trans-octadec-2-enoyl-[acyl-carrier protein]  (cytosol)
   Genes: WP_067308051.1

31. Enoyl-[acyl-carrier-protein] reductase (NADH) (n-C18:0) (EAR180x), EC 1.3.1.9
   H+ + NADH + Trans-octadec-2-enoyl-[acyl-carrier protein] => NAD+ + Octadecanoyl-ACP (n-C18:0ACP)  (cytosol)
   Genes: WP_067315809.1

32. Acyl-[acyl-carrier-protein] synthetase (n-C14:0) (AACPS1), EC 6.2.1.20
   Acyl carrier protein + ATP + Tetradecanoate (n-C14:0) => AMP + Myristoyl-ACP (n-C14:0ACP) + Diphosphate  (cytosol)
   Genes: WP_067311226.1 or WP_067311991.1

33. Acyl-[acyl-carrier-protein] synthetase  (n-C14:1) (AACPS2), EC 6.2.1.20
   Acyl carrier protein + ATP + Tetradecenoate (n-C14:1) => AMP + Diphosphate + Cis-tetradec-7-enoyl-[acyl-carrier protein] (n-C14:1)  (cytosol)
   Genes: WP_067311226.1 or WP_067311991.1

34. 3-oxoacyl-[acyl-carrier-protein] synthase (n-C16:1) (3OAS161), EC 2.3.1.41
   H+ + Malonyl-[acyl-carrier protein] + Cis-tetradec-7-enoyl-[acyl-carrier protein] (n-C14:1) => 3-oxo-cis-palm-9-eoyl-[acyl-carrier protein] + Acyl carrier protein + CO2  (cytosol)
   Genes: WP_067307205.1 or WP_067308058.1 or WP_067314059.1

35. 3-oxoacyl-[acyl-carrier-protein] reductase (n-C16:1) (3OAR161), EC 1.1.1.100
   3-oxo-cis-palm-9-eoyl-[acyl-carrier protein] + H+ + NADPH => (R)-3-hydroxy-cis-palm-9-eoyl-[acyl-carrier protein] + NADP+  (cytosol)
   Genes: WP_067299171.1 or WP_067308048.1 or WP_067312061.1 or WP_067316377.1 or WP_067317966.1

36. 3-hydroxyacyl-[acyl-carrier-protein] dehydratase (n-C16:1) (3HAD161), EC 4.2.1.61
   (R)-3-hydroxy-cis-palm-9-eoyl-[acyl-carrier protein] => H2O + Trans-3-cis-9-palmitoleoyl-[acyl-carrier protein]  (cytosol)
   Genes: WP_067308051.1

37. Enoyl-[acyl-carrier-protein] reductase (NADH) (n-C16:1) (EAR161x), EC 1.3.1.9
   H+ + NADH + Trans-3-cis-9-palmitoleoyl-[acyl-carrier protein] => Cis-hexadec-9-enoyl-[acyl-carrier protein] (n-C16:1) + NAD+  (cytosol)
   Genes: WP_067315809.1

38. 3-oxoacyl-[acyl-carrier-protein] synthase (n-C18:1) (3OAS181), EC 2.3.1.179
   H+ + Cis-hexadec-9-enoyl-[acyl-carrier protein] (n-C16:1) + Malonyl-[acyl-carrier protein] => 3-oxo-cis-vacc-11-enoyl-[acyl-carrier protein] + Acyl carrier protein + CO2  (cytosol)
   Genes: WP_067307205.1 or WP_067308058.1 or WP_067314059.1

39. 3-oxoacyl-[acyl-carrier-protein] reductase (n-C18:1) (3OAR181), EC 1.1.1.100
   3-oxo-cis-vacc-11-enoyl-[acyl-carrier protein] + H+ + NADPH => (R)-3-hydroxy-cis-vacc-11-enoyl-[acyl-carrier protein] + NADP+  (cytosol)
   Genes: WP_067299171.1 or WP_067308048.1 or WP_067312061.1 or WP_067316377.1 or WP_067317966.1

40. 3-hydroxyacyl-[acyl-carrier-protein] dehydratase (n-C18:1) (3HAD181), EC 4.2.1.61
   (R)-3-hydroxy-cis-vacc-11-enoyl-[acyl-carrier protein] => H2O + Trans-3-cis-11-vacceoyl-[acyl-carrier protein]  (cytosol)
   Genes: WP_067308051.1

41. Enoyl-[acyl-carrier-protein] reductase (NADH) (n-C18:1) (EAR181x), EC 1.3.1.9
   H+ + NADH + Trans-3-cis-11-vacceoyl-[acyl-carrier protein] => NAD+ + Cis-octadec-11-enoyl-[acyl-carrier protein] (n-C18:1)  (cytosol)
   Genes: WP_067315809.1

42. Acyl-[acyl-carrier-protein] synthetase  (n-C16:0) (AACPS3), EC 6.2.1.20
   Acyl carrier protein + ATP + Hexadecanoate (n-C16:0) => AMP + Palmitoyl-ACP (n-C16:0ACP) + Diphosphate  (cytosol)
   Genes: WP_067311226.1 or WP_067311991.1

43. Acyl-[acyl-carrier-protein] synthetase  (n-C16:1) (AACPS4)
   Acyl carrier protein + ATP + Hexadecenoate (n-C16:1) => AMP + Cis-hexadec-9-enoyl-[acyl-carrier protein] (n-C16:1) + Diphosphate  (cytosol)
   Genes: WP_067311226.1 or WP_067311991.1

44. Acyl-[acyl-carrier-protein] synthetase  (n-C18:1) (AACPS5)
   Acyl carrier protein + ATP + Octadecenoate (n-C18:1) => AMP + Cis-octadec-11-enoyl-[acyl-carrier protein] (n-C18:1) + Diphosphate  (cytosol)
   Genes: WP_067311226.1 or WP_067311991.1

45. Acyl-[acyl-carrier-protein] synthetase  (n-C18:0) (AACPS6), EC 6.2.1.20
   Acyl carrier protein + ATP + Octadecanoate (n-C18:0) => AMP + Octadecanoyl-ACP (n-C18:0ACP) + Diphosphate  (cytosol)
   Genes: WP_067311226.1 or WP_067311991.1

46. Acyl-[acyl-carrier-protein] synthetase  (n-C12:0) (AACPS7), EC 6.2.1.
   Acyl carrier protein + ATP + Dodecanoate (n-C12:0) => AMP + Dodecanoyl-ACP (n-C12:0ACP) + Diphosphate  (cytosol)
   Genes: WP_067311226.1 or WP_067311991.1

47. Acyl-[acyl-carrier-protein] synthetase  (n-C10:0) (AACPS8), EC 6.2.1.20
   Acyl carrier protein + ATP + Decanoate (n-C10:0) => AMP + Decanoyl-ACP (n-C10:0ACP) + Diphosphate  (cytosol)
   Genes: WP_067311226.1 or WP_067311991.1

48. Acyl-[acyl-carrier-protein] synthetase  (n-C8:0) (AACPS9), EC 6.2.1.
   Acyl carrier protein + ATP + Octanoate (n-C8:0) => AMP + Octanoyl-ACP (n-C8:0ACP) + Diphosphate  (cytosol)
   Genes: WP_067311226.1 or WP_067311991.1

49. Trans-2-decenoyl-ACP isomerase (T2DECAI)
   Trans-Dec-2-enoyl-[acyl-carrier protein] <=> Cis-dec-3-enoyl-[acyl-carrier protein] (n-C10:1)  (cytosol)
   Genes: WP_067308051.1

50. 3-oxoacyl-[acyl-carrier-protein] synthase (n-C12:1) (3OAS121), EC 2.3.1.41
   Cis-dec-3-enoyl-[acyl-carrier protein] (n-C10:1) + H+ + Malonyl-[acyl-carrier protein] => 3-oxo-cis-dodec-5-enoyl-[acyl-carrier protein] + Acyl carrier protein + CO2  (cytosol)
   Genes: WP_067307205.1 or WP_067308058.1 or WP_067314059.1

51. 3-oxoacyl-[acyl-carrier-protein] reductase (n-C12:1) (3OAR121), EC 1.1.1.100
   3-oxo-cis-dodec-5-enoyl-[acyl-carrier protein] + H+ + NADPH => (R)-3-hydroxy-cis-dodec-5-enoyl-[acyl-carrier protein] + NADP+  (cytosol)
   Genes: WP_067299171.1 or WP_067308048.1 or WP_067312061.1 or WP_067316377.1 or WP_067317966.1

52. 3-hydroxyacyl-[acyl-carrier-protein] dehydratase (n-C12:1) (3HAD121), EC 4.2.1.61
   (R)-3-hydroxy-cis-dodec-5-enoyl-[acyl-carrier protein] => H2O + Trans-3-cis-5-dodecenoyl-[acyl-carrier protein]  (cytosol)
   Genes: WP_067308051.1

53. Enoyl-[acyl-carrier-protein] reductase (NADH) (n-C12:1) (EAR121x), EC 1.3.1.9
   H+ + NADH + Trans-3-cis-5-dodecenoyl-[acyl-carrier protein] => Cis-dodec-5-enoyl-[acyl-carrier protein] (n-C12:1) + NAD+  (cytosol)
   Genes: WP_067315809.1

54. 3-oxoacyl-[acyl-carrier-protein] synthase (n-C14:1) (3OAS141), EC 2.3.1.41
   Cis-dodec-5-enoyl-[acyl-carrier protein] (n-C12:1) + H+ + Malonyl-[acyl-carrier protein] => 3-oxo-cis-myristol-7-eoyl-[acyl-carrier protein] + Acyl carrier protein + CO2  (cytosol)
   Genes: WP_067307205.1 or WP_067308058.1 or WP_067314059.1

55. 3-oxoacyl-[acyl-carrier-protein] reductase (n-C14:1) (3OAR141), EC 1.1.1.100
   3-oxo-cis-myristol-7-eoyl-[acyl-carrier protein] + H+ + NADPH => (R)-3-hydroxy-cis-myristol-7-eoyl-[acyl-carrier protein] + NADP+  (cytosol)
   Genes: WP_067299171.1 or WP_067308048.1 or WP_067312061.1 or WP_067316377.1 or WP_067317966.1

56. 3-hydroxyacyl-[acyl-carrier-protein] dehydratase (n-C14:1) (3HAD141), EC 4.2.1.61
   (R)-3-hydroxy-cis-myristol-7-eoyl-[acyl-carrier protein] => H2O + Trans-3-cis-7-myristoleoyl-[acyl-carrier protein]  (cytosol)
   Genes: WP_067308051.1

57. Enoyl-[acyl-carrier-protein] reductase (NADH) (n-C14:1) (EAR141x), EC 1.3.1.9
   H+ + NADH + Trans-3-cis-7-myristoleoyl-[acyl-carrier protein] => NAD+ + Cis-tetradec-7-enoyl-[acyl-carrier protein] (n-C14:1)  (cytosol)
   Genes: WP_067315809.1

58. D-alanine-D-alanine ligase (reversible) (ALAALAr), EC 6.3.2.4
   2 D-Alanine + ATP <=> ADP + D-Alanyl-D-alanine + H+ + Phosphate  (cytosol)
   Genes: WP_067301268.1 or WP_067302880.1 or WP_067314308.1

59. UDP-N-acetylmuramoyl-L-alanyl-D-glutamyl-meso-2,6-diaminopimeloyl-D-alanyl-D-alanine synthetase (UGMDDS), EC 6.3.2.10
   D-Alanyl-D-alanine + ATP + UDP-N-acetylmuramoyl-L-alanyl-D-gamma-glutamyl-meso-2,6-diaminopimelate => ADP + H+ + Phosphate + UDP-N-acetylmuramoyl-L-alanyl-D-glutamyl-meso-2,6-diaminopimeloyl-D-alanyl-D-alanine  (cytosol)
   Genes: WP_067313542.1

60. Phospho-N-acetylmuramoyl-pentapeptide-transferase (meso-2,6-diaminopimelate) (PAPPT3), EC 2.7.8.13
   Undecaprenyl phosphate + UDP-N-acetylmuramoyl-L-alanyl-D-glutamyl-meso-2,6-diaminopimeloyl-D-alanyl-D-alanine => Undecaprenyl-diphospho-N-acetylmuramoyl-L-alanyl-D-glutamyl-meso-2,6-diaminopimeloyl-D-alanyl-D-alanine + UMP  (cytosol)
   Genes: WP_067313541.1

61. UDP-N-acetylglucosamine-N-acetylmuramyl-(pentapeptide)pyrophosphoryl-undecaprenol N-acetylglucosamine transferase (UAGPT3), EC 2.4.1.227
   UDP-N-acetyl-D-glucosamine + Undecaprenyl-diphospho-N-acetylmuramoyl-L-alanyl-D-glutamyl-meso-2,6-diaminopimeloyl-D-alanyl-D-alanine => H+ + Undecaprenyl-diphospho-N-acetylmuramoyl-(N-acetylglucosamine)-L-ala-D-glu-meso-2,6-diaminopimeloyl-D-ala-D-ala + UDP  (cytosol)
   Genes: WP_067313536.1

62. PBP substrate translocator (UAAGMDt)
   Undecaprenyl-diphospho-N-acetylmuramoyl-(N-acetylglucosamine)-L-ala-D-glu-meso-2,6-diaminopimeloyl-D-ala-D-ala [cytosol] <=> Undecaprenyl-diphospho-N-acetylmuramoyl-(N-acetylglucosamine)-L-ala-D-glu-meso-2,6-diaminopimeloyl-D-ala-D-ala [extracellular space]
   Genes: WP_099053161.1

63. Murein polymerizing transglycosylase 2 (three linked units) (MPTG2ex)
   Two linked disacharide pentapeptide murein units (uncrosslinked, middle of chain) + Undecaprenyl-diphospho-N-acetylmuramoyl-(N-acetylglucosamine)-L-ala-D-glu-meso-2,6-diaminopimeloyl-D-ala-D-ala => H+ + Three linked disacharide pentapeptide murein units (uncrosslinked, middle of chain) + Undecaprenyl diphosphate  (extracellular space)
   Genes: WP_067318424.1

64. Murein crosslinking transpeptidase 1A:(A2pm->D-ala) (periplasm) (MCTP2Aex)
   Three linked disacharide pentapeptide murein units (uncrosslinked, middle of chain) => 2 D-Alanine + Three disacharide linked murein units (pentapeptide crosslinked tetrapeptide (A2pm->D-ala) tetrapeptide corsslinked tetrapeptide (A2pm->D-ala)) (middle of chain)  (extracellular space)
   Genes: WP_067318424.1

65. Murein D,D-carboxypeptidase (murein5px4px4p) (periplasm) (MDDCP2ex), EC 3.4.16.4
   H2O + Three disacharide linked murein units (pentapeptide crosslinked tetrapeptide (A2pm->D-ala) tetrapeptide corsslinked tetrapeptide (A2pm->D-ala)) (middle of chain) => D-Alanine + Three disacharide linked murein units (tetrapeptide crosslinked tetrapeptide (A2pm->D-ala) & tetrapeptide corsslinked tetrapeptide (A2pm->D-ala)) (middle of chain)  (extracellular space)
   Genes: WP_067317145.1

66. Murein polymerizing transglycosylase (MPTGex)
   2 Undecaprenyl-diphospho-N-acetylmuramoyl-(N-acetylglucosamine)-L-ala-D-glu-meso-2,6-diaminopimeloyl-D-ala-D-ala => 2 H+ + Two linked disacharide pentapeptide murein units (uncrosslinked, middle of chain) + 2 Undecaprenyl diphosphate  (extracellular space)
   Genes: WP_067318424.1

67. Murein crosslinking transpeptidase 1A:(A2pm->D-ala) (periplasm) (MCTP1Aex)
   Two linked disacharide pentapeptide murein units (uncrosslinked, middle of chain) => D-Alanine + Two disacharide linked murein units, pentapeptide crosslinked tetrapeptide (A2pm->D-ala) (middle of chain)  (extracellular space)
   Genes: WP_067318424.1

68. Murein D,D-carboxypeptidase (murein5px4p) (periplasm) (MDDCP1ex), EC 3.4.16.4
   H2O + Two disacharide linked murein units, pentapeptide crosslinked tetrapeptide (A2pm->D-ala) (middle of chain) => D-Alanine + Two disacharide linked murein units, tetrapeptide corsslinked tetrapeptide (A2pm->D-ala) (middle of chain)  (extracellular space)
   Genes: WP_067317145.1

69. Murein crosslinking transpeptidase 1B:(A2pm->A2pm) (periplasm) (MCTP1Bex)
   Two linked disacharide pentapeptide murein units (uncrosslinked, middle of chain) => D-Alanyl-D-alanine + Two disacharide linked murein units, pentapeptide corsslinked tripeptide (A2pm->A2pm) (middle of chain)  (extracellular space)
   Genes: WP_067318424.1

70. Murein D,D-carboxypeptidase (murein5p5p) (periplasm) (MDDCP3ex), EC 3.4.16.4
   H2O + Two linked disacharide pentapeptide murein units (uncrosslinked, middle of chain) => D-Alanine + Two linked disacharide pentapeptide and tetrapeptide murein units (uncrosslinked, middle of chain)  (extracellular space)
   Genes: WP_067317145.1

71. Murein D,D-carboxypeptidase (murein5p4p) (periplasm) (MDDCP4ex), EC 3.4.16.4
   H2O + Two linked disacharide pentapeptide and tetrapeptide murein units (uncrosslinked, middle of chain) => D-Alanine + Two linked disacharide tetrapeptide murein units (uncrosslinked, middle of chain)  (extracellular space)
   Genes: WP_067317145.1

72. Ethanolamine ammonia-lyase (ETHAAL), EC 4.3.1.7
   Ethanolamine => Acetaldehyde + Ammonium  (cytosol)

73. Fatty-acid-CoA ligase (decanoate transport via vectoral Co-A coupling) (FACOAL100t2pp)
   ATP [cytosol] + CoA [cytosol] + Decanoate (n-C10:0) [periplasm] + H+ [periplasm] => AMP [cytosol] + Decanoyl-CoA (n-C10:0CoA) [cytosol] + H+ [cytosol] + Diphosphate [cytosol]
   Genes: WP_067303026.1 or WP_067304721.1 or WP_067309679.1 or WP_067314132.1 or WP_067315803.1 or WP_067315858.1 or WP_067316533.1 or WP_067318119.1

74. Fatty-acid-CoA thioesterase (decanoate) (FACOAE100), EC 3.1.2.2
   Decanoyl-CoA (n-C10:0CoA) + H2O => CoA + Decanoate (n-C10:0) + H+  (cytosol)
   Genes: WP_067314792.1

75. Fatty-acid-CoA ligase (dodecanoate transport via vectoral Co-A coupling) (FACOAL120t2pp)
   ATP [cytosol] + CoA [cytosol] + Dodecanoate (n-C12:0) [periplasm] + H+ [periplasm] => AMP [cytosol] + Dodecanoyl-CoA (n-C12:0CoA) [cytosol] + H+ [cytosol] + Diphosphate [cytosol]
   Genes: WP_067303026.1 or WP_067304721.1 or WP_067309679.1 or WP_067314132.1 or WP_067315803.1 or WP_067315858.1 or WP_067316533.1 or WP_067318119.1

76. Fatty-acid-CoA thioesterase (dodecanoate) (FACOAE120), EC 3.1.2.2
   Dodecanoyl-CoA (n-C12:0CoA) + H2O => CoA + Dodecanoate (n-C12:0) + H+  (cytosol)
   Genes: WP_067314792.1

77. Fatty-acid-CoA ligase (tetradecanoate transport via vectoral Co-A coupling) (FACOAL140t2pp)
   ATP [cytosol] + CoA [cytosol] + H+ [periplasm] + Tetradecanoate (n-C14:0) [periplasm] => AMP [cytosol] + H+ [cytosol] + Diphosphate [cytosol] + Tetradecanoyl-CoA (n-C14:0CoA) [cytosol]
   Genes: WP_067303026.1 or WP_067304721.1 or WP_067309679.1 or WP_067314132.1 or WP_067315803.1 or WP_067315858.1 or WP_067316533.1 or WP_067318119.1

78. Fatty-acid-CoA thioesterase (tetradecanoate) (FACOAE140), EC 3.1.2.2
   H2O + Tetradecanoyl-CoA (n-C14:0CoA) => CoA + H+ + Tetradecanoate (n-C14:0)  (cytosol)
   Genes: WP_067314792.1 or WP_067315210.1

79. Fatty-acid-CoA ligase (tetradecenoate transport via vectoral Co-A coupling) (FACOAL141t2pp)
   ATP [cytosol] + CoA [cytosol] + H+ [periplasm] + Tetradecenoate (n-C14:1) [periplasm] => AMP [cytosol] + H+ [cytosol] + Diphosphate [cytosol] + Tetradecenoyl-CoA (n-C14:1CoA) [cytosol]
   Genes: WP_067303026.1 or WP_067304721.1 or WP_067309679.1 or WP_067315803.1 or WP_067316533.1 or WP_067318119.1

80. Fatty-acid-CoA thioesterase (tetradecenoate) (FACOAE141)
   H2O + Tetradecenoyl-CoA (n-C14:1CoA) => CoA + H+ + Tetradecenoate (n-C14:1)  (cytosol)
   Genes: WP_067314792.1

81. Fatty-acid-CoA ligase (hexadecanoate transport via vectoral Co-A coupling) (FACOAL160t2pp)
   ATP [cytosol] + CoA [cytosol] + H+ [periplasm] + Hexadecanoate (n-C16:0) [periplasm] => AMP [cytosol] + H+ [cytosol] + Palmitoyl-CoA (n-C16:0CoA) [cytosol] + Diphosphate [cytosol]
   Genes: WP_067303026.1 or WP_067304721.1 or WP_067309679.1 or WP_067314132.1 or WP_067315803.1 or WP_067315858.1 or WP_067316533.1 or WP_067318119.1

82. Fatty-acid-CoA thioesterase (hexadecanoate) (FACOAE160), EC 3.1.2.22
   H2O + Palmitoyl-CoA (n-C16:0CoA) => CoA + H+ + Hexadecanoate (n-C16:0)  (cytosol)
   Genes: WP_067314792.1 or WP_067315210.1

83. Fatty-acid-CoA ligase (hexadecenoate transport via vectoral Co-A coupling) (FACOAL161t2pp)
   ATP [cytosol] + CoA [cytosol] + H+ [periplasm] + Hexadecenoate (n-C16:1) [periplasm] => AMP [cytosol] + H+ [cytosol] + Hexadecenoyl-CoA (n-C16:1CoA) [cytosol] + Diphosphate [cytosol]
   Genes: WP_067303026.1 or WP_067304721.1 or WP_067309679.1 or WP_067315803.1 or WP_067316533.1 or WP_067318119.1

84. Fatty-acid-CoA thioesterase (hexadecenoate) (FACOAE161)
   H2O + Hexadecenoyl-CoA (n-C16:1CoA) => CoA + H+ + Hexadecenoate (n-C16:1)  (cytosol)
   Genes: WP_067314792.1 or WP_067315210.1

85. Fatty-acid-CoA ligase (octadecanoate transport via vectoral Co-A coupling) (FACOAL180t2pp)
   ATP [cytosol] + CoA [cytosol] + H+ [periplasm] + Octadecanoate (n-C18:0) [periplasm] => AMP [cytosol] + H+ [cytosol] + Diphosphate [cytosol] + Stearoyl-CoA (n-C18:0CoA) [cytosol]
   Genes: WP_067303026.1 or WP_067304721.1 or WP_067309679.1 or WP_067315803.1 or WP_067316533.1 or WP_067318119.1

86. Fatty-acid-CoA thioesterase (octadecanoate) (FACOAE180), EC 3.1.2.2
   H2O + Stearoyl-CoA (n-C18:0CoA) => CoA + H+ + Octadecanoate (n-C18:0)  (cytosol)
   Genes: WP_067314792.1

87. Fatty-acid-CoA ligase (octadecenoate transport via vectoral Co-A coupling) (FACOAL181t2pp)
   ATP [cytosol] + CoA [cytosol] + H+ [periplasm] + Octadecenoate (n-C18:1) [periplasm] => AMP [cytosol] + H+ [cytosol] + Octadecenoyl-CoA (n-C18:1CoA) [cytosol] + Diphosphate [cytosol]
   Genes: WP_067303026.1 or WP_067304721.1 or WP_067309679.1 or WP_067315803.1 or WP_067316533.1 or WP_067318119.1

88. Fatty-acid-CoA thioesterase (octadecenoate) (FACOAE181)
   H2O + Octadecenoyl-CoA (n-C18:1CoA) => CoA + H+ + Octadecenoate (n-C18:1)  (cytosol)
   Genes: WP_067314792.1

89. Fatty-acid-CoA ligase (hexanoate transport via vectoral Co-A coupling) (FACOAL60t2pp)
   ATP [cytosol] + CoA [cytosol] + H+ [periplasm] + Hexanoate (n-C6:0) [periplasm] => AMP [cytosol] + H+ [cytosol] + Hexanoyl-CoA (n-C6:0CoA) [cytosol] + Diphosphate [cytosol]
   Genes: WP_067303026.1 or WP_067304721.1 or WP_067309679.1 or WP_067314132.1 or WP_067315803.1 or WP_067315858.1 or WP_067316533.1 or WP_067318119.1

90. Fatty-acid-CoA thioesterase (hexanoate) (FACOAE60)
   H2O + Hexanoyl-CoA (n-C6:0CoA) => CoA + H+ + Hexanoate (n-C6:0)  (cytosol)
   Genes: WP_067314792.1

91. Fatty-acid-CoA ligase (octanoate transport via vectoral Co-A coupling) (FACOAL80t2pp)
   ATP [cytosol] + CoA [cytosol] + H+ [periplasm] + Octanoate (n-C8:0) [periplasm] => AMP [cytosol] + H+ [cytosol] + Octanoyl-CoA (n-C8:0CoA) [cytosol] + Diphosphate [cytosol]
   Genes: WP_067303026.1 or WP_067304721.1 or WP_067309679.1 or WP_067314132.1 or WP_067315803.1 or WP_067315858.1 or WP_067316533.1 or WP_067318119.1

92. Fatty-acid-CoA thioesterase (octanoate) (FACOAE80)
   H2O + Octanoyl-CoA (n-C8:0CoA) => CoA + H+ + Octanoate (n-C8:0)  (cytosol)
   Genes: WP_067314792.1

93. Glucosamine-1-phosphate N-acetyltransferase (G1PACT), EC 2.3.1.157
   Acetyl-CoA + D-Glucosamine 1-phosphate => N-Acetyl-D-glucosamine 1-phosphate + CoA + H+  (cytosol)
   Genes: WP_079147273.1

94. UDP-N-acetylglucosamine diphosphorylase (UAGDP), EC 2.7.7.23
   N-Acetyl-D-glucosamine 1-phosphate + H+ + UTP => Diphosphate + UDP-N-acetyl-D-glucosamine  (cytosol)
   Genes: WP_079147273.1

95. UDP-N-acetylglucosamine 1-carboxyvinyltransferase (UAGCVT), EC 2.5.1.7
   Phosphoenolpyruvate + UDP-N-acetyl-D-glucosamine => Phosphate + UDP-N-acetyl-3-O-(1-carboxyvinyl)-D-glucosamine  (cytosol)
   Genes: WP_067302431.1 or WP_067315069.1

96. UDP-N-acetylenolpyruvoylglucosamine reductase (UAPGR), EC 1.3.1.98
   H+ + NADPH + UDP-N-acetyl-3-O-(1-carboxyvinyl)-D-glucosamine => NADP+ + UDP-N-acetylmuramate  (cytosol)
   Genes: WP_067316870.1

97. UDP-N-acetylmuramoyl-L-alanine synthetase (UAMAS), EC 6.3.2.8
   L-Alanine + ATP + UDP-N-acetylmuramate => ADP + H+ + Phosphate + UDP-N-acetylmuramoyl-L-alanine  (cytosol)
   Genes: WP_067302547.1

98. UDP-N-acetylmuramoyl-L-alanyl-D-glutamate synthetase (UAMAGS), EC 6.3.2.9
   ATP + D-Glutamate + UDP-N-acetylmuramoyl-L-alanine => ADP + H+ + Phosphate + UDP-N-acetylmuramoyl-L-alanyl-D-glutamate  (cytosol)
   Genes: WP_067313539.1

99. UDP-N-acetylmuramoyl-L-alanyl-D-glutamyl-meso-2,6-diaminopimelate synthetase (UAAGDS), EC 6.3.2.13
   Meso-2,6-Diaminoheptanedioate + ATP + UDP-N-acetylmuramoyl-L-alanyl-D-glutamate => ADP + H+ + Phosphate + UDP-N-acetylmuramoyl-L-alanyl-D-gamma-glutamyl-meso-2,6-diaminopimelate  (cytosol)
   Genes: WP_067311304.1 or WP_067313544.1

100. Alpha-D-glucose cytidylyltransferase (G1PCTYT), EC 2.7.7.33
   CTP + D-Glucose 1-phosphate + H+ <=> Diphosphate + CDP-glucose  (cytosol)
   Genes: WP_067311128.1

101. CDP glucose 4 6 dehydratase (CDPGLC46DH), EC 4.2.1.45
   CDP-glucose => H2O + CDP-4-dehydro-6-deoxy-D-glucose  (cytosol)

102. CDP 4 dehydro 6 deoxyglucose reductase (CDP4D6DGLCRx)
   H+ + NADH + CDP-4-dehydro-6-deoxy-D-glucose => H2O + NAD+ + CDP-4-dehydro-3-6-dideoxy-D-glucose  (cytosol)

103. CDP abequose synthase (CDPABEQS)
   H+ + NADH + CDP-4-dehydro-3-6-dideoxy-D-glucose => NAD+ + CDP-abequose  (cytosol)

104. Abequosyl transferase (UDCPAT)
   CDP-abequose + Undecaprenyl diphosphate galactose-rhamnose-mannose => CDP + H+ + Undecaprenyl diphosphate galactose-rhamnose-mannose-abequose  (cytosol)

105. O-antigen Acetyl-Transferase (OACT)
   Acetyl-CoA + Undecaprenyl diphosphate galactose-rhamnose-mannose-abequose => CoA + Undecaprenyl diphosphate galactose-rhamnose-mannose-abequose-acetyl  (cytosol)

106. Glucose-1-phosphate thymidylyltransferase (G1PTT), EC 2.7.7.24
   DTTP + D-Glucose 1-phosphate + H+ => DTDPglucose + Diphosphate  (cytosol)
   Genes: WP_067311128.1

107. DTDPglucose 4,6-dehydratase (TDPGDH), EC 4.2.1.46
   DTDPglucose => DTDP-4-dehydro-6-deoxy-D-glucose + H2O  (cytosol)
   Genes: WP_067313178.1 or WP_067316342.1

108. DTDP-4-dehydrorhamnose 3,5-epimerase (TDPDRE), EC 5.1.3.13
   DTDP-4-dehydro-6-deoxy-D-glucose => DTDP-4-dehydro-6-deoxy-L-mannose  (cytosol)
   Genes: WP_067311147.1 or WP_067316393.1

109. DTDP-4-dehydrorhamnose reductase (TDPDRR), EC 1.1.1.133
   DTDP-4-dehydro-6-deoxy-L-mannose + H+ + NADPH => DTDP-L-rhamnose + NADP+  (cytosol)

110. Rhamnosyl transferase (UDCPRT)
   DTDP-L-rhamnose + Undecaprenyl diphosphate galactose => DTDP + H+ + Undecaprenyl diphosphate galactose-rhamnose  (cytosol)

111. Mannosyl transferase (UDCPMT)
   GDP-D-mannose + Undecaprenyl diphosphate galactose-rhamnose => GDP + H+ + Undecaprenyl diphosphate galactose-rhamnose-mannose  (cytosol)

112. UTP-glucose-1-phosphate uridylyltransferase (irreversible) (GALUi), EC 2.7.7.9
   D-Glucose 1-phosphate + H+ + UTP => Diphosphate + UDPglucose  (cytosol)
   Genes: WP_067311979.1 or WP_067315494.1 or WP_067316341.1

113. UDPglucose 6-dehydrogenase (UDPGD), EC 1.1.1.22
   H2O + 2 NAD+ + UDPglucose => 3 H+ + 2 NADH + UDP-D-glucuronate  (cytosol)
   Genes: WP_067299896.1 or WP_067311104.1 or WP_067315216.1

114. Glutamine-fructose-6-phosphate transaminase (GF6PTA), EC 2.6.1.16
   D-Fructose 6-phosphate + L-Glutamine => D-Glucosamine 6-phosphate + L-Glutamate  (cytosol)
   Genes: WP_067299866.1 or WP_067314822.1

115. Phosphoglucosamine mutase (PGAMT), EC 5.4.2.10
   D-Glucosamine 1-phosphate <=> D-Glucosamine 6-phosphate  (cytosol)

116. Glutamate racemase (GLUR), EC 5.1.1.3
   D-Glutamate <=> L-Glutamate  (cytosol)
   Genes: WP_067310493.1

117. Mannose-1-phosphate guanylyltransferase (GDP) (MAN1PT2), EC 2.7.7.22
   GDP + H+ + D-Mannose 1-phosphate => GDP-D-mannose + Phosphate  (cytosol)
   Genes: WP_067315196.1

118. GDP-mannose mannosyl hydrolase (GDPMNH)
   GDP-D-mannose + H2O => GDP + H+ + D-Mannose  (cytosol)

119. Murein D,D-carboxypeptidase (murein5p3p) (periplasm) (MDDCP5ex), EC 3.4.16.4
   H2O + Two linked disacharide pentapeptide and tripeptide murein units (uncrosslinked, middle of chain) => D-Alanine + Two linked disacharide tetrapeptide and tripeptide murein units (uncrosslinked, middle of chain)  (extracellular space)
   Genes: WP_067317145.1

120. Myo-inositol 1-phosphatase (MI1PP), EC 3.1.3.25
   H2O + 1D-myo-Inositol 1-phosphate => Myo-Inositol + Phosphate  (cytosol)
   Genes: WP_067300334.1 or WP_067301950.1 or WP_067302847.1 or WP_067305559.1 or WP_067307047.1

121. Undecaprenyl-diphosphatase (UDCPDP)
   H2O + Undecaprenyl diphosphate => H+ + Phosphate + Undecaprenyl phosphate  (cytosol)
   Genes: WP_067312030.1 or WP_067316212.1

122. Undecaprenol-phosphate galactosephosphotransferase (UDCPGT)
   2 H+ + Undecaprenyl phosphate + UDPgalactose => UMP + Undecaprenyl diphosphate galactose  (cytosol)

Genes: WP_067308051.1, WP_067299171.1, WP_067308048.1, WP_067312061.1, WP_067316377.1, WP_067317966.1, WP_067307205.1, WP_067308058.1, WP_067314059.1, WP_067311226.1, WP_067311991.1, WP_067301268.1, WP_067302880.1, WP_067314308.1, WP_067315809.1, WP_067314792.1, WP_067315210.1, WP_067303026.1, WP_067304721.1, WP_067309679.1, WP_067314132.1, WP_067315803.1, WP_067315858.1, WP_067316533.1, WP_067318119.1, WP_079147273.1, WP_067311128.1, WP_067311979.1, WP_067315494.1, WP_067316341.1, WP_067299866.1, WP_067314822.1, WP_067310493.1, WP_067315196.1, WP_067318424.1, WP_067317145.1, WP_067300334.1, WP_067301950.1, WP_067302847.1, WP_067305559.1, WP_067307047.1, WP_067313541.1, WP_067311147.1, WP_067316393.1, WP_067313178.1, WP_067316342.1, WP_067311304.1, WP_067313544.1, WP_099053161.1, WP_067302431.1, WP_067315069.1, WP_067313536.1, WP_067313539.1, WP_067302547.1, WP_067316870.1, WP_067312030.1, WP_067316212.1, WP_067299896.1, WP_067311104.1, WP_067315216.1, WP_067313542.1